1,6-anhydro-N-acetylmuramate degradation in Nocardioides albus

Class: Amino-sugar metabolism. Proteins placed by automatic annotation (unreviewed entries).

Member: anhydro-N-acetylmuramic acid kinase (EC 2.7.1.170). Genes: anmK (FHS12_002725, A0A7W5A4X9)
  1,6-anhydro-N-acetyl-beta-muramate + ATP + H2O = N-acetyl-D-muramate 6-phosphate + ADP + H(+) [RHEA:24952]
